Organism: Eucalyptus grandis
Source: MapMan bin assignment (PLAZA 5.0)

Scaffold component (1):
- LOC104444840 (cullin-4)

Core adapter component (1):
- LOC104415814 (DNA damage-binding protein 1)

COP10-DET1 module (1):
- LOC104444547 (light-mediated development protein DET1)

Substrate adaptor activities (8):
- LOC104443382 (protein SUPPRESSOR OF PHYA-105 1)
- LOC104418984 (DDB1- and CUL4-associated factor 8)
- LOC104441680 (protein SPA1-RELATED 2)
- LOC104450129 (protein SPA1-RELATED 4)
- LOC104453444 (DDB1- and CUL4-associated factor 8)
- LOC104425216 (WD repeat-containing protein 70)
- LOC104424712 (E3 ubiquitin-protein ligase COP1)
- LOC104449162 (WD and tetratricopeptide repeats protein 1)

MapMan bin: Protein homeostasis > ubiquitin-proteasome system > ubiquitin-fold protein conjugation > Cullin-based ubiquitylation complexes > CUL4-DDB1 E3 ubiquitin ligase complexes
Identifier: 19.2.2.8.3
Parent bin: Protein homeostasis > ubiquitin-proteasome system > ubiquitin-fold protein conjugation > Cullin-based ubiquitylation complexes
Child terms with annotated genes: Protein homeostasis > ubiquitin-proteasome system > ubiquitin-fold protein conjugation > Cullin-based ubiquitylation complexes > CUL4-DDB1 E3 ubiquitin ligase complexes > scaffold component CUL4 (1); Protein homeostasis > ubiquitin-proteasome system > ubiquitin-fold protein conjugation > Cullin-based ubiquitylation complexes > CUL4-DDB1 E3 ubiquitin ligase complexes > core adapter component DDB1 (1); Protein homeostasis > ubiquitin-proteasome system > ubiquitin-fold protein conjugation > Cullin-based ubiquitylation complexes > CUL4-DDB1 E3 ubiquitin ligase complexes > COP10-DET1 module (1); Protein homeostasis > ubiquitin-proteasome system > ubiquitin-fold protein conjugation > Cullin-based ubiquitylation complexes > CUL4-DDB1 E3 ubiquitin ligase complexes > substrate adaptor activities (8)
